Toluene degradation - Peredibacter starrii
KEGG pathway psti00623
Organism: Peredibacter starrii (Prokaryotes > Bacteria > Bdellovibrionota > Peredibacter)
Projected from a reference pathway through KEGG orthologs, so not all of it need apply to this organism.
Class: Metabolism > Xenobiotics biodegradation and metabolism

Reactions:
  3-Chloro-2-methyldienelactone => 3-Chloro-2-methylmaleylacetate. 3-Chloro-2-methyldienelactone + H2O <=> 3-Chloro-2-methylmaleylacetate (R09220, EC 3.1.1.45). Catalysed by carboxymethylenebutenolidase: SOO65_19285.
  2-Chloro-5-methyl-cis-dienelactone => 2-Chloro-5-methylmaleylacetate. 2-Chloro-5-methyl-cis-dienelactone + H2O <=> 2-Chloro-5-methylmaleylacetate (R09222, EC 3.1.1.45). Catalysed by carboxymethylenebutenolidase: SOO65_19285.
